# Amino sugar and nucleotide sugar metabolism - Azospirillum brasilense Az39
KEGG pathway abq00520
Organism: Azospirillum brasilense Az39 (Prokaryotes > Bacteria > Alphaproteobacteria > Azospirillum)
Derived from the reference map by orthology, which does not show that the pathway is active here.
Class: Metabolism > Carbohydrate metabolism

[UDP-MurNAc biosynthesis, Fru-6P => UDP-MurNAc (module M00995, complete in this genome)]
Step 1: D-Fructose 6-phosphate => D-Glucosamine 6-phosphate. L-Glutamine + D-Fructose 6-phosphate <=> L-Glutamate + D-Glucosamine 6-phosphate (R00768, EC 2.6.1.16). Catalysed by glutamine---fructose-6-phosphate transaminase (isomerizing): ABAZ39_05550, ABAZ39_24045.
Step 2: D-Glucosamine 6-phosphate <=> alpha-D-Glucosamine 1-phosphate. alpha-D-Glucosamine 1-phosphate <=> D-Glucosamine 6-phosphate (R02060, EC 5.4.2.10). Catalysed by phosphoglucosamine mutase: ABAZ39_08520.
Step 3: alpha-D-Glucosamine 1-phosphate => N-Acetyl-alpha-D-glucosamine 1-phosphate. Acetyl-CoA + alpha-D-Glucosamine 1-phosphate <=> CoA + N-Acetyl-alpha-D-glucosamine 1-phosphate (R05332, EC 2.3.1.157). Catalysed by bifunctional UDP-N-acetylglucosamine pyrophosphorylase / glucosamine-1-phosphate N-acetyltransferase: glmU (ABAZ39_05555).
Step 4: N-Acetyl-alpha-D-glucosamine 1-phosphate => UDP-N-acetyl-alpha-D-glucosamine. UTP + N-Acetyl-alpha-D-glucosamine 1-phosphate <=> Diphosphate + UDP-N-acetyl-alpha-D-glucosamine (R00416, EC 2.7.7.23). Catalysed by bifunctional UDP-N-acetylglucosamine pyrophosphorylase / glucosamine-1-phosphate N-acetyltransferase: glmU.
Step 5: UDP-N-acetyl-alpha-D-glucosamine => UDP-N-acetyl-3-(1-carboxyvinyl)-D-glucosamine. Phosphoenolpyruvate + UDP-N-acetyl-alpha-D-glucosamine <=> UDP-N-acetyl-3-(1-carboxyvinyl)-D-glucosamine + Orthophosphate (R00660, EC 2.5.1.7). Catalysed by UDP-N-acetylglucosamine 1-carboxyvinyltransferase: ABAZ39_04860.
Step 6: UDP-N-acetyl-3-(1-carboxyvinyl)-D-glucosamine => UDP-N-acetylmuramate. UDP-N-acetylmuramate + NAD+ <=> UDP-N-acetyl-3-(1-carboxyvinyl)-D-glucosamine + NADH + H+ (R03191, EC 1.3.1.98). Catalysed by UDP-N-acetylmuramate dehydrogenase: ABAZ39_02785. Alternatively: UDP-N-acetylmuramate + NADP+ <=> UDP-N-acetyl-3-(1-carboxyvinyl)-D-glucosamine + NADPH + H+ (R03192, EC 1.3.1.98). Catalysed by UDP-N-acetylmuramate dehydrogenase: ABAZ39_02785.

[UDP-Glc biosynthesis, Glc => UDP-Glc (module M00549, complete in this genome)]
Step 1: alpha-D-Glucose => alpha-D-Glucose 6-phosphate. ATP + alpha-D-Glucose <=> ADP + alpha-D-Glucose 6-phosphate (R01786, EC 2.7.1.2). Catalysed by glucokinase: ABAZ39_10170.
Step 2: alpha-D-Glucose 6-phosphate <=> D-Glucose 1-phosphate. D-Glucose 1-phosphate <=> alpha-D-Glucose 6-phosphate (R00959, EC 5.4.2.2). Catalysed by phosphoglucomutase: ABAZ39_00825.
Step 3: D-Glucose 1-phosphate <=> UDP-glucose. UTP + D-Glucose 1-phosphate <=> Diphosphate + UDP-glucose (R00289, EC 2.7.7.9). Catalysed by UTP--glucose-1-phosphate uridylyltransferase: ABAZ39_31440.

[GDP-D-Rha4N biosynthesis, Fru-6P => GDP-D-Rha4N (module M01006, complete in this genome)]
Step 1: D-Fructose 6-phosphate <=> D-Mannose 6-phosphate. D-Mannose 6-phosphate <=> D-Fructose 6-phosphate (R00772, EC 5.3.1.8). Catalysed by mannose-1-phosphate guanylyltransferase / mannose-6-phosphate isomerase: ABAZ39_33415.
Step 2: D-Mannose 6-phosphate <=> D-Mannose 1-phosphate (R01818, EC 5.4.2.8). Catalysed by phosphomannomutase: ABAZ39_33220.
Step 3: D-Mannose 1-phosphate <=> GDP-mannose. GTP + D-Mannose 1-phosphate <=> Diphosphate + GDP-mannose (R00885, EC 2.7.7.13). Catalysed by mannose-1-phosphate guanylyltransferase / mannose-6-phosphate isomerase: ABAZ39_33415.
Step 4: GDP-mannose => GDP-4-dehydro-6-deoxy-D-mannose. GDP-mannose <=> GDP-4-dehydro-6-deoxy-D-mannose + H2O (R00888, EC 4.2.1.47). Catalysed by GDPmannose 4,6-dehydratase: ABAZ39_33410.
Step 5: GDP-4-dehydro-6-deoxy-D-mannose => GDP-4-amino-4,6-dideoxy-alpha-D-mannose. GDP-4-amino-4,6-dideoxy-alpha-D-mannose + 2-Oxoglutarate <=> GDP-4-dehydro-6-deoxy-D-mannose + L-Glutamate (R10460, EC 2.6.1.102). Catalysed by perosamine synthetase: ABAZ39_09960.

[UDP-GlcA/GalA biosynthesis, UDP-Glc => UDP-GlcA => UDP-GalA (module M00999, complete in this genome)]
Step 1: UDP-glucose => UDP-glucuronate. UDP-glucose + H2O + 2 NAD+ <=> UDP-glucuronate + 2 NADH + 2 H+ (R00286, EC 1.1.1.22). Catalysed by UDPglucose 6-dehydrogenase: ABAZ39_23840, ABAZ39_33215.
Step 2: UDP-glucuronate <=> UDP-D-galacturonate (R01385, EC 5.1.3.6). Catalysed by UDP-glucuronate 4-epimerase: ABAZ39_04830.

[UDP-Galf biosynthesis, UDP-Glc => UDP-Galf (module M01004, complete in this genome)]
Step 1: UDP-glucose <=> UDP-alpha-D-galactose (R00291, EC 5.1.3.2). Catalysed by UDP-glucose 4-epimerase: ABAZ39_22985, ABAZ39_24725, ABAZ39_32860.
Step 2: UDP-alpha-D-galactose <=> UDP-alpha-D-galactofuranose (R00505, EC 5.4.99.9). Catalysed by UDP-galactopyranose mutase: ABAZ39_15740, ABAZ39_32065.

[UDP-MurNAc biosynthesis, anhMurNAc => UDP-MurNAc (module M00996, partly present)]
Step 1: 1,6-Anhydro-N-acetyl-beta-muramate => N-Acetylmuramic acid 6-phosphate. ATP + 1,6-Anhydro-N-acetyl-beta-muramate + H2O <=> ADP + N-Acetylmuramic acid 6-phosphate (R12755, EC 2.7.1.170). Catalysed by anhydro-N-acetylmuramic acid kinase: ABAZ39_09775.
Step 2: N-Acetylmuramic acid 6-phosphate => N-Acetylmuramate. Reaction R11785. No gene is listed for this step.
Step 3: N-Acetylmuramate => N-Acetylmuramic acid alpha-1-phosphate. N-Acetylmuramate + ATP <=> N-Acetylmuramic acid alpha-1-phosphate + ADP (R11024, EC 2.7.1.221). Catalysed by N-acetylmuramate 1-kinase: ABAZ39_00685.
Step 4: N-Acetylmuramic acid alpha-1-phosphate => UDP-N-acetylmuramate. N-Acetylmuramic acid alpha-1-phosphate + UTP <=> UDP-N-acetylmuramate + Diphosphate (R11025, EC 2.7.7.99). Catalysed by N-acetyl-alpha-D-muramate 1-phosphate uridylyltransferase: ABAZ39_00680.

[Further reactions]
- UDP-glucuronate => UDP-D-xylose. UDP-glucuronate <=> UDP-D-xylose + CO2 (R01384, EC 4.1.1.35). Catalysed by UDP-glucuronate decarboxylase: ABAZ39_23805, ABAZ39_33405.
- UDP-N-acetyl-alpha-D-glucosamine <=> UDP-N-acetyl-D-mannosamine (R00420, EC 5.1.3.14). Catalysed by UDP-N-acetylglucosamine 2-epimerase (non-hydrolysing): ABAZ39_32935.
- N-Acetyl-D-glucosamine 6-phosphate => D-Glucosamine 6-phosphate. N-Acetyl-D-glucosamine 6-phosphate + H2O <=> D-Glucosamine 6-phosphate + Acetate (R02059, EC 3.5.1.25). Catalysed by N-acetylglucosamine-6-phosphate deacetylase: ABAZ39_03470.
- N-Acetyl-D-glucosamine => N-Acetyl-alpha-D-glucosamine 1-phosphate. N-Acetyl-D-glucosamine + ATP <=> N-Acetyl-alpha-D-glucosamine 1-phosphate + ADP (R08968, EC 2.7.1.162, 2.7.1.-). Catalysed by N-acetylmuramate 1-kinase: ABAZ39_00685.
- Chitobiose => N-Acetyl-D-glucosamine. Chitobiose + H2O <=> 2 N-Acetyl-D-glucosamine (R00022, EC 3.2.1.52). Catalysed by beta-N-acetylhexosaminidase: ABAZ39_16685.
- alpha-D-Glucose 6-phosphate <=> beta-D-Fructose 6-phosphate (R02740, EC 5.3.1.9). Catalysed by glucose-6-phosphate isomerase: pgi (ABAZ39_10535).
- alpha-D-Glucose 6-phosphate <=> D-Fructose 6-phosphate (R13199, EC 5.3.1.9). Catalysed by glucose-6-phosphate isomerase: pgi.
- D-Glucose 1-phosphate <=> ADP-glucose. ATP + D-Glucose 1-phosphate <=> Diphosphate + ADP-glucose (R00948, EC 2.7.7.27). Catalysed by glucose-1-phosphate adenylyltransferase: glgC (ABAZ39_00415).
- D-Glucose 1-phosphate => dTDP-glucose. dTTP + D-Glucose 1-phosphate <=> Diphosphate + dTDP-glucose (R02328, EC 2.7.7.24). Catalysed by glucose-1-phosphate thymidylyltransferase: ABAZ39_32920.
- UDP-L-arabinose <=> UDP-L-arabinofuranose (R09009, EC 5.4.99.9). Catalysed by UDP-galactopyranose mutase: ABAZ39_15740, ABAZ39_32065.
- D-Mannose => D-Mannose 6-phosphate. Protein N(pi)-phospho-L-histidine + D-Mannose <=> Protein histidine + D-Mannose 6-phosphate (R02630, EC 2.7.1.191). Catalysed by mannose PTS system EIIA component: ABAZ39_15150.
- D-Fructose => D-Fructose 6-phosphate. ATP + D-Fructose <=> ADP + D-Fructose 6-phosphate (R00760, EC 2.7.1.4). Catalysed by fructokinase: ABAZ39_03460, ABAZ39_07030.

[Compounds on the reference map, across all species]
UDP-glucose; D-Glucose; UDP-N-acetyl-alpha-D-glucosamine; UDP-alpha-D-galactose; D-Fructose 6-phosphate; D-Fructose; GDP-mannose; D-Glucose 1-phosphate; CMP-N-acetylneuraminate; N-Acetyl-D-glucosamine; D-Mannose; UDP-glucuronate; D-Xylose; UDP-D-xylose; D-Glucuronate; UDP-N-acetyl-D-galactosamine; D-Arabinose; L-Arabinose; alpha-D-Glucose; N-Acetylneuraminate; D-Mannose 6-phosphate; GDP-L-fucose; D-Glucosamine; D-Galacturonate; D-Glucosamine 6-phosphate; N-Acetyl-D-glucosamine 6-phosphate; GDP-glucose; alpha-D-Galactose 1-phosphate; Chitin; ADP-glucose; CDP-glucose; UDP-D-galacturonate; D-Mannose 1-phosphate; N-Acetyl-D-mannosamine; alpha-D-Glucose 6-phosphate; Pectin; Chitosan; UDP-L-arabinose; GDP-D-mannuronate; alpha-D-Galactose; Ferricytochrome b5; Ferrocytochrome b5; L-Fucose; UDP-N-acetylmuramate; N-Acetyl-D-galactosamine; UDP-N-acetyl-D-mannosamine; CDP-4-dehydro-6-deoxy-D-glucose; GDP-4-dehydro-6-deoxy-D-mannose; UDP-apiose; Chitobiose; CDP-abequose; UDP-L-rhamnose; GDP-L-galactose; 1,4-beta-D-Xylan; Arabinan; N-Acetylmuramate; GDP-6-deoxy-D-talose; L-Fucose 1-phosphate; GDP-6-deoxy-D-mannose; N-Glycoloyl-neuraminate; CDP-3,6-dideoxy-D-glucose; CDP-3,6-dideoxy-D-mannose; CMP-N-glycoloylneuraminate; UDP-alpha-D-galactofuranose; beta-L-Arabinose 1-phosphate; 1-Phospho-alpha-D-galacturonate; UDP-4-dehydro-6-deoxy-D-glucose; N-Acetyl-D-mannosamine 6-phosphate; CDP-4-dehydro-3,6-dideoxy-D-glucose; N-Acetyl-alpha-D-glucosamine 1-phosphate; UDP-N-acetyl-2-amino-2-deoxy-D-glucuronate; UDP-2-acetamido-4-dehydro-2,6-dideoxyglucose; UDP-2-acetamido-4-amino-2,4,6-trideoxy-alpha-D-glucose; UDP-N-acetyl-3-(1-carboxyvinyl)-D-glucosamine; D-Glucuronate 1-phosphate; D-Glucosaminide; alpha-D-Glucosamine 1-phosphate; UDP-N-acetyl-D-mannosaminouronate; N-Acetylneuraminate 9-phosphate; D-Galactosamine 6-phosphate; UDP-6-sulfoquinovose; UDP-N-acetyl-D-galactosaminuronic acid; GDP-L-gulose; UDP-L-Ara4N; UDP-L-Ara4FN; UDP-L-Ara4O; Undecaprenyl phosphate alpha-L-Ara4FN; Undecaprenyl phosphate alpha-L-Ara4N; alpha-D-Arabinopyranose 1-phosphate; N-Acetylmuramic acid 6-phosphate; GDP-D-arabinopyranose; CDP-4-dehydro-3,6-dideoxy-D-glucose epimer; CDP-ascarylose; UDP-4-keto-rhamnose; N-Acetyl-alpha-D-galactosamine 1-phosphate; UDP-L-arabinofuranose; UDP-2,3-diacetamido-2,3-dideoxy-alpha-D-glucuronate; UDP-2,3-diacetamido-2,3-dideoxy-alpha-D-mannuronate; 1,6-Anhydro-N-acetyl-beta-muramate; UDP-2-acetamido-2,6-dideoxy-beta-L-arabino-hexos-4-ulose; UDP-4-amino-4,6-dideoxy-N-acetyl-beta-L-altrosamine; UDP-2,4-bis(acetamido)-2,4,6-trideoxy-beta-L-altropyranose; 2,4-Bis(acetamido)-2,4,6-trideoxy-beta-L-altropyranose; Pseudaminic acid; CMP-pseudaminic acid; UDP-N,N'-diacetylbacillosamine; UDP-2-acetamido-3-amino-2,3-dideoxy-alpha-D-glucuronate; UDP-2-acetamido-2-deoxy-alpha-D-ribo-hex-3-uluronate; N,N'-Diacetyllegionaminate; CMP-N,N'-diacetyllegionaminate; 2,4-Diacetamido-2,4,6-trideoxy-D-mannopyranose; GDP-4-amino-4,6-dideoxy-alpha-D-mannose; GDP-4-acetamido-4,6-dideoxy-alpha-D-mannose; 3-Deoxy-D-glycero-D-galacto-non-2-ulopyranosonate; N-Acetylmuramic acid alpha-1-phosphate; 3-Deoxy-D-glycero-D-galacto-non-2-ulopyranosonate 9-phosphate; CMP-3-deoxy-D-glycero-D-galacto-non-2-ulopyranosonate; alpha-D-Galactosamine 1-phosphate

[Modules complete in this genome]
- UDP-Glc biosynthesis, Glc => UDP-Glc (M00549)
- UDP-GlcNAc biosynthesis, prokaryotes, Fru-6P => UDP-GlcNAc (M00909)
- UDP-MurNAc biosynthesis, Fru-6P => UDP-MurNAc (M00995)
- UDP-GlcA/GalA biosynthesis, UDP-Glc => UDP-GlcA => UDP-GalA (M00999)
- GDP-D-Rha4N biosynthesis, Fru-6P => GDP-D-Rha4N (M01006)
- UDP-Galf biosynthesis, UDP-Glc => UDP-Galf (M01004)
- GDP-Man biosynthesis, Fru-6P => GDP-Man (M01000)

[Related pathways]
- Glycolysis / Gluconeogenesis; Pentose and glucuronate interconversions; Fructose and mannose metabolism; Galactose metabolism; Ascorbate and aldarate metabolism; Starch and sucrose metabolism; Polyketide sugar unit biosynthesis; Acarbose and validamycin biosynthesis; Lipopolysaccharide biosynthesis; Peptidoglycan biosynthesis
